Organism: Secale cereale
Source: MapMan bin assignment (PLAZA 5.0)

Genes assigned to this bin (1):
- GWHGASIY018217

MapMan bin: Lipid metabolism > lipid degradation > sphingolipid degradation > ceramidase activities > alkaline ceramidase (ACER)
Identifier: 5.7.5.2.2
Parent bin: Lipid metabolism > lipid degradation > sphingolipid degradation > ceramidase activities
